# Peroxisome - Adelges cooleyi (spruce gall adelgid)
KEGG pathway acoo04146
Organism: Adelges cooleyi (spruce gall adelgid) (Eukaryotes > Animals > Insects > other Insecta)
The steps and any description are KEGG's general ones. This genome's genes are matched to them by orthology.
Class: Cellular Processes > Transport and catabolism

Peroxisomes are essential organelles that play a key role in redox signalling and lipid homeostasis. They contribute to many crucial metabolic processes such as fatty acid oxidation, biosynthesis of ether lipids and free radical detoxification. The biogenesis of peroxisomes starts with the early peroxins PEX3, PEX16 and PEX19 and proceeds via several steps. The import of membrane proteins into peroxisomes needs PEX19 for recognition, targeting and insertion via docking at PEX3. Matrix proteins in the cytosol are recognized by peroxisomal targeting signals (PTS) and transported to the docking complex at the peroxisomal membrane. Peroxisomes' deficiencies lead to severe and often fatal inherited peroxisomal disorders (PD). PDs are usually classified in two groups. The first group is disorders of peroxisome biogenesis which include Zellweger syndrome, and the second group is single peroxisomal enzyme deficiencies.

Interactions and regulation (reference wiring, genes placed by orthology)
Pex1 is linked to Pex6 (relation type not given).
Pex13 is linked to Pex14 (relation type not given).
fzr is linked to Pex14 (relation type not given).

Genes
Idh (126833910): isocitrate dehydrogenase [NADP] cytoplasmic [K00031; EC 1.1.1.42]
126837963: isocitrate dehydrogenase [NADP], mitochondrial-like isoform X1 [K00031; EC 1.1.1.42]
ry (126832968): xanthine dehydrogenase isoform X1 [K00106; EC 1.17.1.4, 1.17.3.2]
126835365: probable peroxisomal acyl-coenzyme A oxidase 1 [K00232; EC 1.3.3.6]
126835366: probable peroxisomal acyl-coenzyme A oxidase 1 isoform X1 [K00232; EC 1.3.3.6]
126835367: probable peroxisomal acyl-coenzyme A oxidase 1 [K00232; EC 1.3.3.6]
126837651: peroxisomal acyl-coenzyme A oxidase 3-like isoform X1 [K00232; EC 1.3.3.6]
126842078: probable peroxisomal acyl-coenzyme A oxidase 1 [K00232; EC 1.3.3.6]
126842079: probable peroxisomal acyl-coenzyme A oxidase 1 [K00232; EC 1.3.3.6]
126834450: D-aspartate oxidase-like [K00272; EC 1.4.3.1]
126844733: protein anon-37Cs-like [K00308; EC 1.5.3.13]
126844783: uncharacterized protein LOC126844783 [K00308; EC 1.5.3.13]
126842897: phytanoyl-CoA dioxygenase, peroxisomal-like isoform X1 [K00477; EC 1.14.11.18]
Dhap-at (126844296): dihydroxyacetone phosphate acyltransferase isoform X1 [K00649; EC 2.3.1.42]
126834510: alkyldihydroxyacetonephosphate synthase-like [K00803; EC 2.5.1.26]
126834511: alkyldihydroxyacetonephosphate synthase-like [K00803; EC 2.5.1.26]
126834375: mevalonate kinase [K00869; EC 2.7.1.36]
126840620: hydroxymethylglutaryl-CoA lyase, mitochondrial isoform X1 [K01640; EC 4.1.3.4]
Amacr (126834449): alpha-methylacyl-CoA racemase [K01796; EC 5.1.99.4]
126835811: long-chain-fatty-acid--CoA ligase 5 isoform X1 [K01897; EC 6.2.1.3]
126844493: fatty acid CoA ligase Acsl3-like [K01897; EC 6.2.1.3]
126847676: fatty acid CoA ligase Acsl3-like [K01897; EC 6.2.1.3]
126840977: catalase [K03781; EC 1.11.1.6]
Sod2 (126848017): superoxide dismutase [Mn], mitochondrial [K04564; EC 1.15.1.1]
126843476: uncharacterized protein LOC126843476 [K04565; EC 1.15.1.1]
Sod1 (126843725): superoxide dismutase [Cu-Zn] [K04565; EC 1.15.1.1]
126843805: uncharacterized protein LOC126843805 [K04565; EC 1.15.1.1]
ABCD (126836667): ATP-binding cassette sub-family D member [K05676; EC 7.6.2.4]
Pmp70 (126838425): ATP-binding cassette sub-family D member 3 [K05677; EC 7.6.2.4]
126834700: peroxisome biogenesis factor 2-like [K06664; EC 2.3.2.27, 2.3.2.36]
126837508: peroxisome biogenesis factor 2-like [K06664; EC 2.3.2.27, 2.3.2.36]
126836746: sterol carrier protein 2-like [K08764; EC 2.3.1.176]
Dhrs4 (126844191): dehydrogenase/reductase SDR family member 4 [K11147; EC 1.1.-.-]
Prx5 (126835252): peroxiredoxin-5, mitochondrial isoform X1 [K11187; EC 1.11.1.24]
Hao (126840536): 2-Hydroxyacid oxidase 1 [K11517; EC 1.1.3.15]
Hacl (126847115): 2-hydroxyacyl-CoA lyase 1 [K12261; EC 4.1.2.63]
126841153: peroxisomal multifunctional enzyme type 2-like isoform X1 [K12405; EC 1.1.1.-, 4.2.1.107, 4.2.1.119]
126844620: delta(3,5)-Delta(2,4)-dienoyl-CoA isomerase, mitochondrial [K12663; EC 5.3.3.21]
Dci (126846663): enoyl-CoA delta isomerase 2 [K13239; EC 5.3.3.8]
126833145: phosphomevalonate kinase [K13273; EC 2.7.4.2]
126836526: peroxiredoxin 1-like [K13279; EC 1.11.1.24]
Pex16 (126837903): peroxin-16 [K13335]
Pex3 (126838435): peroxisomal biogenesis factor 3 [K13336]
Pex19 (126843477): peroxin-19 [K13337]
Pex1 (126845364): uncharacterized protein LOC126845364 [K13338; EC 3.6.4.-]
Pex6 (126844272): uncharacterized protein LOC126844272 [K13339; EC 3.6.4.-]
fzr (126847100): peroxisomal targeting signal 1 receptor isoform X1 [K13342]
Pex14 (126841064): peroxisomal membrane protein PEX14 isoform X1 [K13343]
Pex13 (126833407): peroxin-13 [K13344]
Pex12 (126847117): peroxin-12 [K13345]
126843912: peroxisome biogenesis factor 10-like [K13346; EC 2.3.2.27]
126845516: peroxisome biogenesis factor 10-like [K13346; EC 2.3.2.27]
126832736: peroxisomal membrane protein 2 [K13347]
126838836: Mpv17-like protein [K13349]
Pex11ab (126846725): peroxisomal membrane protein 11B isoform X1 [K13352]
126834623: acyl-coenzyme A diphosphatase NUDT19-like [K13355; EC 3.6.1.77]
126834422: fatty acyl-CoA reductase wat-like isoform X1 [K13356; EC 1.2.1.84]
126834423: fatty acyl-CoA reductase wat-like [K13356; EC 1.2.1.84]
126834424: fatty acyl-CoA reductase wat-like [K13356; EC 1.2.1.84]
126834425: fatty acyl-CoA reductase wat-like [K13356; EC 1.2.1.84]
126834426: fatty acyl-CoA reductase wat-like [K13356; EC 1.2.1.84]
126834437: fatty acyl-CoA reductase wat-like [K13356; EC 1.2.1.84]
126834567: fatty acyl-CoA reductase wat-like [K13356; EC 1.2.1.84]
126834987: uncharacterized protein LOC126834987 [K13356; EC 1.2.1.84]
126836561: putative fatty acyl-CoA reductase CG5065 [K13356; EC 1.2.1.84]
126836821: putative fatty acyl-CoA reductase CG5065 [K13356; EC 1.2.1.84]
126837244: fatty acyl-CoA reductase wat-like isoform X1 [K13356; EC 1.2.1.84]
126837246: fatty acyl-CoA reductase wat-like [K13356; EC 1.2.1.84]
126838360: putative fatty acyl-CoA reductase CG5065 [K13356; EC 1.2.1.84]
126839527: putative fatty acyl-CoA reductase CG5065 [K13356; EC 1.2.1.84]
126840957: fatty acyl-CoA reductase wat-like [K13356; EC 1.2.1.84]
126842951: fatty acyl-CoA reductase 1-like isoform X1 [K13356; EC 1.2.1.84]
126843544: fatty acyl-CoA reductase wat-like [K13356; EC 1.2.1.84]
126843545: fatty acyl-CoA reductase wat-like [K13356; EC 1.2.1.84]
126844155: putative fatty acyl-CoA reductase CG8306 [K13356; EC 1.2.1.84]
126844348: fatty acyl-CoA reductase 1 [K13356; EC 1.2.1.84]
126844488: putative fatty acyl-CoA reductase CG5065 [K13356; EC 1.2.1.84]
126844743: putative fatty acyl-CoA reductase CG5065 [K13356; EC 1.2.1.84]
126845372: putative fatty acyl-CoA reductase CG5065 [K13356; EC 1.2.1.84]
